Glycolysis in Triatoma infestans

Class: Carbohydrate degradation. Proteins placed by automatic annotation (unreviewed entries).

Sub-pathway: D-glyceraldehyde 3-phosphate and glycerone phosphate from D-glucose
Step 1 of 4: hexokinase (EC 2.7.1.1); glucokinase (EC 2.7.1.2). Genes: A0A023EZW9
  D-glucose + ATP = D-glucose 6-phosphate + ADP + H(+) [RHEA:17825]
  a D-hexose + ATP = a D-hexose 6-phosphate + ADP + H(+) [RHEA:22740]
  D-fructose + ATP = D-fructose 6-phosphate + ADP + H(+) [RHEA:16125]
Step 1 of 4: hexokinase (EC 2.7.1.1); glucokinase (EC 2.7.1.2); mannokinase (EC 2.7.1.7). Genes: A0A023F7W7
  D-glucose + ATP = D-glucose 6-phosphate + ADP + H(+) [RHEA:17825]
  a D-hexose + ATP = a D-hexose 6-phosphate + ADP + H(+) [RHEA:22740]
  D-fructose + ATP = D-fructose 6-phosphate + ADP + H(+) [RHEA:16125]
  D-mannose + ATP = D-mannose 6-phosphate + ADP + H(+) [RHEA:11028]
Step 3 of 4: 6-phosphofructokinase (EC 2.7.1.11). Genes: A0A023F736
  beta-D-fructose 6-phosphate + ATP = beta-D-fructose 1,6-bisphosphate + ADP + H(+) [RHEA:16109]
Step 4 of 4: fructose-bisphosphate aldolase (EC 4.1.2.13). Genes: A0A023F8I6
  beta-D-fructose 1,6-bisphosphate = D-glyceraldehyde 3-phosphate + dihydroxyacetone phosphate [RHEA:14729]

Sub-pathway: D-glyceraldehyde 3-phosphate from glycerone phosphate
Step 1 of 1: triose-phosphate isomerase (EC 5.3.1.1). Genes: A0A023F826
  D-glyceraldehyde 3-phosphate = dihydroxyacetone phosphate [RHEA:18585]

Not placed at a step:
Other members. Genes: A0A023F824
